Pathway: Citrate cycle (TCA cycle) - Sinorhizobium mexicanum
KEGG pathway emx00020
Organism: Sinorhizobium mexicanum (Prokaryotes > Bacteria > Alphaproteobacteria > Sinorhizobium)
Derived from the reference map by orthology, which does not show that the pathway is active here.
Class: Metabolism > Carbohydrate metabolism

Citrate cycle (TCA cycle, Krebs cycle) (module M00009, complete in this genome):
1) Acetyl-CoA + Oxaloacetate <=> Citrate. Citrate + CoA <=> Acetyl-CoA + H2O + Oxaloacetate (R00351, EC 2.3.3.1). Catalysed by citrate synthase: gltA (FKV68_08090), FKV68_13390.
2) Citrate <=> Isocitrate. Citrate <=> cis-Aconitate + H2O (R01325, EC 4.2.1.3). Catalysed by aconitate hydratase: acnA (FKV68_19965). Then: Isocitrate <=> cis-Aconitate + H2O (R01900, EC 4.2.1.3). Catalysed by aconitate hydratase: acnA. Alternatively: Citrate <=> Isocitrate (R01324, EC 4.2.1.3). Catalysed by aconitate hydratase: acnA.
3) Isocitrate => 2-Oxoglutarate. Isocitrate + NADP+ <=> Oxalosuccinate + NADPH + H+ (R01899, EC 1.1.1.42). Catalysed by isocitrate dehydrogenase: FKV68_10360. Then: Oxalosuccinate <=> 2-Oxoglutarate + CO2 (R00268, EC 1.1.1.42). Catalysed by isocitrate dehydrogenase: FKV68_10360. Alternatively: Isocitrate + NADP+ <=> 2-Oxoglutarate + CO2 + NADPH + H+ (R00267, EC 1.1.1.42). Catalysed by isocitrate dehydrogenase: FKV68_10360.
4) 2-Oxoglutarate + Enzyme N6-(lipoyl)lysine => [Dihydrolipoyllysine-residue succinyltransferase] S-succinyldihydrolipoyllysine. 2-Oxoglutarate + Thiamin diphosphate <=> 3-Carboxy-1-hydroxypropyl-ThPP + CO2 (R00621, EC 1.2.4.2). Catalysed by 2-oxoglutarate dehydrogenase E1 component: FKV68_19260. Then: 3-Carboxy-1-hydroxypropyl-ThPP + Enzyme N6-(lipoyl)lysine <=> [Dihydrolipoyllysine-residue succinyltransferase] S-succinyldihydrolipoyllysine + Thiamin diphosphate (R03316, EC 1.2.4.2). Catalysed by 2-oxoglutarate dehydrogenase E1 component: FKV68_19260. Alternatively: 2-Oxoglutarate + Enzyme N6-(lipoyl)lysine <=> [Dihydrolipoyllysine-residue succinyltransferase] S-succinyldihydrolipoyllysine + CO2 (R01700, EC 1.2.4.2). Catalysed by 2-oxoglutarate dehydrogenase E1 component: FKV68_19260.
5) [Dihydrolipoyllysine-residue succinyltransferase] S-succinyldihydrolipoyllysine <=> Succinyl-CoA + Enzyme N6-(dihydrolipoyl)lysine. Succinyl-CoA + Enzyme N6-(dihydrolipoyl)lysine <=> CoA + [Dihydrolipoyllysine-residue succinyltransferase] S-succinyldihydrolipoyllysine (R02570, EC 2.3.1.61). Catalysed by 2-oxoglutarate dehydrogenase E2 component (dihydrolipoamide succinyltransferase): odhB (FKV68_19255).
6) Enzyme N6-(dihydrolipoyl)lysine <=> Enzyme N6-(lipoyl)lysine. Enzyme N6-(dihydrolipoyl)lysine + NAD+ <=> Enzyme N6-(lipoyl)lysine + NADH + H+ (R07618, EC 1.8.1.4). Catalysed by dihydrolipoyl dehydrogenase: lpdA (FKV68_18485), FKV68_19225, lpdA (FKV68_07805).
7) Succinyl-CoA <=> Succinate. ATP + Succinate + CoA <=> ADP + Orthophosphate + Succinyl-CoA (R00405, EC 6.2.1.5). Catalysed by succinyl-CoA synthetase alpha subunit: sucD (FKV68_19265), FKV68_08665; succinyl-CoA synthetase beta subunit: sucC (FKV68_19270), FKV68_08660.
8) Succinate <=> Fumarate. Quinone + Succinate <=> Hydroquinone + Fumarate (R02164, EC 1.3.5.1). Catalysed by succinate dehydrogenase flavoprotein subunit: FKV68_19300; succinate dehydrogenase iron-sulfur subunit: FKV68_19295; succinate dehydrogenase cytochrome b subunit: sdhC (FKV68_19310); succinate dehydrogenase membrane anchor subunit: sdhD (FKV68_19305).
9) Fumarate <=> (S)-Malate. (S)-Malate <=> Fumarate + H2O (R01082, EC 4.2.1.2). Catalysed by fumarate hydratase, class II: fumC (FKV68_10690).
10) (S)-Malate <=> Oxaloacetate. (S)-Malate + NAD+ <=> Oxaloacetate + NADH + H+ (R00342, EC 1.1.1.37). Catalysed by malate dehydrogenase: mdh (FKV68_19275).

Pyruvate oxidation, pyruvate => acetyl-CoA (module M00307, complete in this genome):
1) Pyruvate + Thiamin diphosphate => 2-(alpha-Hydroxyethyl)thiamine diphosphate. Pyruvate + Thiamin diphosphate <=> 2-(alpha-Hydroxyethyl)thiamine diphosphate + CO2 (R00014, EC 1.2.4.1). Catalysed by pyruvate dehydrogenase E1 component subunit alpha: pdhA (FKV68_00565), pdhA (FKV68_07780); pyruvate dehydrogenase E1 component subunit beta: FKV68_07785.
2) 2-(alpha-Hydroxyethyl)thiamine diphosphate + Enzyme N6-(lipoyl)lysine <=> [Dihydrolipoyllysine-residue acetyltransferase] S-acetyldihydrolipoyllysine + Thiamin diphosphate (R03270, EC 1.2.4.1). Catalysed by pyruvate dehydrogenase E1 component subunit alpha: pdhA; pyruvate dehydrogenase E1 component subunit beta: FKV68_07785.
3) [Dihydrolipoyllysine-residue acetyltransferase] S-acetyldihydrolipoyllysine <=> Acetyl-CoA + Enzyme N6-(dihydrolipoyl)lysine. Acetyl-CoA + Enzyme N6-(dihydrolipoyl)lysine <=> CoA + [Dihydrolipoyllysine-residue acetyltransferase] S-acetyldihydrolipoyllysine (R02569, EC 2.3.1.12). Catalysed by pyruvate dehydrogenase E2 component (dihydrolipoyllysine-residue acetyltransferase): FKV68_07790.
Alternative to steps 1-3: Pyruvate => Acetyl-CoA. Pyruvate + CoA + NAD+ <=> Acetyl-CoA + CO2 + NADH + H+ (R00209, EC 1.2.1.104). Catalysed by pyruvate dehydrogenase E1 component subunit alpha: pdhA; pyruvate dehydrogenase E1 component subunit beta: FKV68_07785; dihydrolipoyl dehydrogenase: lpdA, FKV68_19225; pyruvate dehydrogenase E2 component (dihydrolipoyllysine-residue acetyltransferase): FKV68_07790.
4) Enzyme N6-(dihydrolipoyl)lysine <=> Enzyme N6-(lipoyl)lysine. Reaction R07618 (lpdA, FKV68_19225), as in step 6 of module M00009.

Further reactions:
Oxaloacetate => Phosphoenolpyruvate. ATP + Oxaloacetate <=> ADP + Phosphoenolpyruvate + CO2 (R00341, EC 4.1.1.49). Catalysed by phosphoenolpyruvate carboxykinase (ATP): FKV68_00230.
Pyruvate => Oxaloacetate. ATP + Pyruvate + HCO3- <=> ADP + Orthophosphate + Oxaloacetate (R00344, EC 6.4.1.1). Catalysed by pyruvate carboxylase: pyc (FKV68_20220).

Modules complete in this genome:
Citrate cycle, first carbon oxidation, oxaloacetate => 2-oxoglutarate (M00010)
Citrate cycle, second carbon oxidation, 2-oxoglutarate => oxaloacetate (M00011)
Gluconeogenesis, oxaloacetate => fructose-6P (M00003)
Citrate cycle (TCA cycle, Krebs cycle) (M00009)
Pyruvate oxidation, pyruvate => acetyl-CoA (M00307)
